D-gluconate degradation in Aspergillus aculeatus ATCC 16872

Class: Carbohydrate acid metabolism. Proteins placed by automatic annotation (unreviewed entries).

Member: gluconokinase (EC 2.7.1.12). Genes: ASPACDRAFT_48284 (A0A1L9WFF4), ASPACDRAFT_62088 (A0A1L9WNU4)
  D-gluconate + ATP = 6-phospho-D-gluconate + ADP + H(+) [RHEA:19433]
